# Thiamine metabolism - Aliivibrio fischeri MJ11
KEGG pathway vfm00730
Organism: Aliivibrio fischeri MJ11 (Prokaryotes > Bacteria > other Gammaproteobacteria > Aliivibrio)
Projected from a reference pathway through KEGG orthologs, so not all of it need apply to this organism.
Class: Metabolism > Metabolism of cofactors and vitamins

Thiamine biosynthesis, prokaryotes, AIR (+ DXP/tyrosine) => TMP/TPP (module M00127, complete in this genome)
(1) Sulfur-carrier protein => Adenylyl-[sulfur-carrier protein]. Sulfur-carrier protein + ATP <=> Adenylyl-[sulfur-carrier protein] + Diphosphate (R07459, EC 2.7.7.73). Catalysed by sulfur carrier protein ThiS adenylyltransferase: VFMJ11_0035.
(2) Adenylyl-[sulfur-carrier protein] => Thiocarboxy-[sulfur-carrier protein]. [Enzyme]-S-sulfanylcysteine + Adenylyl-[sulfur-carrier protein] + Reduced acceptor <=> AMP + Thiocarboxy-[sulfur-carrier protein] + [Enzyme]-cysteine + Acceptor (R07461, EC 2.8.1.4). Catalysed by tRNA uracil 4-sulfurtransferase: thiI (VFMJ11_0736).
(3) New starting compound: L-Tyrosine => Iminoglycine. L-Tyrosine + S-Adenosyl-L-methionine + Reduced acceptor <=> Iminoglycine + 4-Cresol + 5'-Deoxyadenosine + L-Methionine + Acceptor (R10246, EC 4.1.99.19). Catalysed by 2-iminoacetate synthase: thiH (VFMJ11_0038).
(4) 1-Deoxy-D-xylulose 5-phosphate + Iminoglycine + Thiocarboxy-[sulfur-carrier protein] => 2-[(2R,5Z)-2-Carboxy-4-methylthiazol-5(2H)-ylidene]ethyl phosphate. 1-Deoxy-D-xylulose 5-phosphate + Iminoglycine + Thiocarboxy-[sulfur-carrier protein] <=> 2-[(2R,5Z)-2-Carboxy-4-methylthiazol-5(2H)-ylidene]ethyl phosphate + Sulfur-carrier protein + 2 H2O (R10247, EC 2.8.1.10). Catalysed by thiazole synthase: thiG (VFMJ11_0037).
(5) 2-[(2R,5Z)-2-Carboxy-4-methylthiazol-5(2H)-ylidene]ethyl phosphate => 2-(2-Carboxy-4-methylthiazol-5-yl)ethyl phosphate. Reaction R09977. No gene is listed for this step.
(6) New starting compound: Aminoimidazole ribotide => 4-Amino-2-methyl-5-(phosphooxymethyl)pyrimidine. Aminoimidazole ribotide + S-Adenosyl-L-methionine <=> 4-Amino-2-methyl-5-(phosphooxymethyl)pyrimidine + 5'-Deoxyadenosine + L-Methionine + Formate + CO (R03472, EC 4.1.99.17). Catalysed by phosphomethylpyrimidine synthase: thiC (VFMJ11_0033).
(7) 4-Amino-2-methyl-5-(phosphooxymethyl)pyrimidine => 4-Amino-5-hydroxymethyl-2-methylpyrimidine diphosphate. ATP + 4-Amino-2-methyl-5-(phosphooxymethyl)pyrimidine <=> ADP + 4-Amino-5-hydroxymethyl-2-methylpyrimidine diphosphate (R04509, EC 2.7.4.7). Catalysed by hydroxymethylpyrimidine/phosphomethylpyrimidine kinase: thiD (VFMJ11_A0354).
(8) 4-Amino-5-hydroxymethyl-2-methylpyrimidine diphosphate + 2-(2-Carboxy-4-methylthiazol-5-yl)ethyl phosphate => Thiamin monophosphate. 4-Amino-5-hydroxymethyl-2-methylpyrimidine diphosphate + 2-(2-Carboxy-4-methylthiazol-5-yl)ethyl phosphate <=> Thiamin monophosphate + Diphosphate + CO2 (R10712, EC 2.5.1.3). Catalysed by thiamine-phosphate pyrophosphorylase: thiE_2 (VFMJ11_0034), thiE_1 (VFMJ11_A0360).
(9) Thiamin monophosphate => Thiamin diphosphate. ATP + Thiamin monophosphate <=> ADP + Thiamin diphosphate (R00617, EC 2.7.4.16). Catalysed by thiamine-monophosphate kinase: thiL (VFMJ11_0725).

Thiamine salvage pathway, HMP/HET => TMP (module M00899, complete in this genome)
(1) 5-(2-Hydroxyethyl)-4-methylthiazole => 4-Methyl-5-(2-phosphooxyethyl)thiazole. ATP + 5-(2-Hydroxyethyl)-4-methylthiazole <=> ADP + 4-Methyl-5-(2-phosphooxyethyl)thiazole (R04448, EC 2.7.1.50). Catalysed by hydroxyethylthiazole kinase: thiM (VFMJ11_A0359).
(2) New starting compound: 4-Amino-5-hydroxymethyl-2-methylpyrimidine => 4-Amino-2-methyl-5-(phosphooxymethyl)pyrimidine. ATP + 4-Amino-5-hydroxymethyl-2-methylpyrimidine <=> ADP + 4-Amino-2-methyl-5-(phosphooxymethyl)pyrimidine (R03471, EC 2.7.1.49). Catalysed by hydroxymethylpyrimidine/phosphomethylpyrimidine kinase: thiD.
(3) 4-Amino-2-methyl-5-(phosphooxymethyl)pyrimidine => 4-Amino-5-hydroxymethyl-2-methylpyrimidine diphosphate. Reaction R04509 (thiD), as in step 7 of module M00127.
(4) 4-Amino-5-hydroxymethyl-2-methylpyrimidine diphosphate + 4-Methyl-5-(2-phosphooxyethyl)thiazole => Thiamin monophosphate. 4-Amino-5-hydroxymethyl-2-methylpyrimidine diphosphate + 4-Methyl-5-(2-phosphooxyethyl)thiazole <=> Diphosphate + Thiamin monophosphate (R03223, EC 2.5.1.3). Catalysed by thiamine-phosphate pyrophosphorylase: thiE_2, thiE_1.

Further reactions
- Thiamin monophosphate => Thiamine. Thiamin monophosphate + H2O <=> Thiamine + Orthophosphate (R02135, EC 3.1.3.100). Catalysed by ribosome biogenesis GTPase / thiamine phosphate phosphatase: rsgA_1 (VFMJ11_2452), rsgA_2 (VFMJ11_A0031).
- Thiamin diphosphate => Thiamin monophosphate. Thiamin diphosphate + H2O <=> Thiamin monophosphate + Orthophosphate (R00615, EC 3.6.1.-). Catalysed by ribosome biogenesis GTPase / thiamine phosphate phosphatase: rsgA_1, rsgA_2.
- Thiamin diphosphate => Thiamin triphosphate. Thiamin diphosphate + ADP <=> Thiamin triphosphate + AMP (R11319, EC 2.7.4.3). Catalysed by adenylate kinase: VFMJ11_0830.
- Thiamine => 4-Amino-5-hydroxymethyl-2-methylpyrimidine + 5-(2-Hydroxyethyl)-4-methylthiazole. Thiamine + H2O <=> 4-Amino-5-hydroxymethyl-2-methylpyrimidine + 5-(2-Hydroxyethyl)-4-methylthiazole + H+ (R02133, EC 3.5.99.2). Catalysed by thiaminase (transcriptional activator TenA): VFMJ11_A0358.
- 4-Amino-5-aminomethyl-2-methylpyrimidine => 4-Amino-5-hydroxymethyl-2-methylpyrimidine. 4-Amino-5-aminomethyl-2-methylpyrimidine + H2O <=> 4-Amino-5-hydroxymethyl-2-methylpyrimidine + Ammonia (R09993, EC 3.5.99.2). Catalysed by thiaminase (transcriptional activator TenA): VFMJ11_A0358.
- D-Glyceraldehyde 3-phosphate + Pyruvate => 1-Deoxy-D-xylulose 5-phosphate. Pyruvate + D-Glyceraldehyde 3-phosphate <=> 1-Deoxy-D-xylulose 5-phosphate + CO2 (R05636, EC 2.2.1.7). Catalysed by 1-deoxy-D-xylulose-5-phosphate synthase: dxs (VFMJ11_0731).
- [Enzyme]-cysteine + L-Cysteine => [Enzyme]-S-sulfanylcysteine. [Enzyme]-cysteine + L-Cysteine <=> [Enzyme]-S-sulfanylcysteine + L-Alanine (R07460, EC 2.8.1.7). Catalysed by cysteine desulfurase: iscS (VFMJ11_0631).

Modules complete in this genome
- Thiamine biosynthesis, prokaryotes, AIR (+ DXP/tyrosine) => TMP/TPP (M00127)
- Thiamine salvage pathway, HMP/HET => TMP (M00899)
